Organism: Pedobacter soli. Proteins placed by automatic annotation (unreviewed entries).

Sub-pathway: 7,8-dihydroneopterin triphosphate from GTP
Step 1 of 1: GTP cyclohydrolase I (EC 3.5.4.16). Genes: folE (SAMN04488024_103480, A0A1G6QWT5)
  GTP + H2O = 7,8-dihydroneopterin 3'-triphosphate + formate + H(+) [RHEA:17473]

Pathway: 7,8-dihydroneopterin triphosphate biosynthesis (cofactor biosynthesis) in Pedobacter soli.
